Organism: Mesocricetus auratus. Proteins placed by automatic annotation (unreviewed entries).

Sub-pathway: L-methionine from L-homocysteine (MetH route)
Step 1 of 1: methionine synthase (EC 2.1.1.13). Genes: Mtr (A0A1U8C3I1)
  (6S)-5-methyl-5,6,7,8-tetrahydrofolate + L-homocysteine = (6S)-5,6,7,8-tetrahydrofolate + L-methionine [RHEA:11172]

Not placed at a step:
Other members. Genes: LOC101826060 (A0A1U7Q6F8)

Pathway: L-methionine biosynthesis via de novo pathway (amino-acid biosynthesis) in Mesocricetus auratus.
